Heme A biosynthesis in Methyloligella halotolerans

Class: Porphyrin-containing compound metabolism. Proteins placed by automatic annotation (unreviewed entries).

Sub-pathway: heme A from heme O
Step 1 of 1: heme a synthase (EC 1.17.99.9). Genes: ctaA (A7A08_00383, A0A1E2S284)
  Fe(II)-heme o + 2 A + H2O = Fe(II)-heme a + 2 AH2 [RHEA:63388]
